A KEGG organism pathway
Organism: Streptomyces bungoensis E-12
Derived from the reference map by orthology, which does not show that the pathway is active here.
Only part of this genome's gene assignments is listed here.

Reaction sequence 1 (genes listed for only part of it)
(1) Glycine + Lipoylprotein => [Protein]-S8-aminomethyldihydrolipoyllysine + CO2. Reaction R03425.
(2) [Protein]-S8-aminomethyldihydrolipoyllysine + Tetrahydrofolate <=> Dihydrolipoylprotein + 5,10-Methylenetetrahydrofolate + Ammonia (R04125, EC 2.1.2.10). Catalysed by glycine cleavage system T protein (aminomethyltransferase): gcvT (ACETH9_50450).
(3) Dihydrolipoylprotein => Lipoylprotein. Dihydrolipoylprotein + NAD+ <=> Lipoylprotein + NADH + H+ (R03815, EC 1.8.1.4). Catalysed by dihydrolipoyl dehydrogenase: lpdA (ACETH9_19800).
(4) From the substrate of step 2: Glycine + Tetrahydrofolate => Ammonia + 5,10-Methylenetetrahydrofolate. Glycine + Tetrahydrofolate + NAD+ <=> 5,10-Methylenetetrahydrofolate + Ammonia + CO2 + NADH + H+ (R01221, EC 1.4.1.27). Catalysed by dihydrolipoyl dehydrogenase: lpdA; glycine cleavage system T protein (aminomethyltransferase): gcvT.

Further reactions
  O-Phospho-L-serine => L-Serine. O-Phospho-L-serine + H2O <=> L-Serine + Orthophosphate (R00582, EC 3.1.3.3). Catalysed by phosphoserine phosphatase: serB (ACETH9_16020).

Name of this pathway: Glycine, serine and threonine metabolism - Streptomyces bungoensis E-12
KEGG pathway sbun00260
Class: Metabolism > Amino acid metabolism
